A KEGG organism pathway
Organism: Sphingobium indicum UT26S (Prokaryotes > Bacteria > Alphaproteobacteria > Sphingobium)
The steps and any description are KEGG's general ones. This genome's genes are matched to them by orthology.

Reaction sequence 1 (genes listed for only part of it)
1. D-Erythrose 4-phosphate <=> 4-Phospho-D-erythronate. Reaction R01825. No gene is listed for this step.
2. 4-Phospho-D-erythronate <=> 2-Oxo-3-hydroxy-4-phosphobutanoate. Reaction R04210. No gene is listed for this step.
3. 2-Oxo-3-hydroxy-4-phosphobutanoate <=> O-Phospho-4-hydroxy-L-threonine. O-Phospho-4-hydroxy-L-threonine + 2-Oxoglutarate <=> 2-Oxo-3-hydroxy-4-phosphobutanoate + L-Glutamate (R05085, EC 2.6.1.52). Catalysed by phosphoserine aminotransferase: serC (SJA_C1-01850).
4. O-Phospho-4-hydroxy-L-threonine => 2-Amino-3-oxo-4-phosphonooxybutyrate. O-Phospho-4-hydroxy-L-threonine + NAD+ <=> 2-Amino-3-oxo-4-phosphonooxybutyrate + NADH + H+ (R05681, EC 1.1.1.262). Catalysed by 4-hydroxythreonine-4-phosphate dehydrogenase: pdxA (SJA_C1-25550).
5. 2-Amino-3-oxo-4-phosphonooxybutyrate => 3-Amino-2-oxopropyl phosphate. 2-Amino-3-oxo-4-phosphonooxybutyrate <=> 3-Amino-2-oxopropyl phosphate + CO2 (R07406, EC 1.1.1.262). Catalysed by 4-hydroxythreonine-4-phosphate dehydrogenase: pdxA.
6. 3-Amino-2-oxopropyl phosphate => Pyridoxine phosphate. 3-Amino-2-oxopropyl phosphate + 1-Deoxy-D-xylulose 5-phosphate <=> Pyridoxine phosphate + Orthophosphate + 2 H2O (R05838, EC 2.6.99.2). Catalysed by pyridoxine 5-phosphate synthase: pdxJ (SJA_C1-06670).
7. Pyridoxine phosphate => Pyridoxal phosphate. Pyridoxine phosphate + Oxygen <=> Hydrogen peroxide + Pyridoxal phosphate (R00278, EC 1.4.3.5). Catalysed by pyridoxamine 5'-phosphate oxidase: pdxH (SJA_C1-01770).

Further reactions
O-Phospho-4-hydroxy-L-threonine => 4-Hydroxy-L-threonine. O-Phospho-4-hydroxy-L-threonine + H2O <=> 4-Hydroxy-L-threonine + Orthophosphate (R05086, EC 4.2.3.1). Catalysed by threonine synthase: thrC (SJA_C1-06770).
Pyridoxine <=> Pyridoxal. Pyridoxine + Oxygen <=> Pyridoxal + Hydrogen peroxide (R01711, EC 1.4.3.5). Catalysed by pyridoxamine 5'-phosphate oxidase: pdxH.
Pyridoxamine phosphate => Pyridoxal phosphate. Pyridoxamine phosphate + H2O + Oxygen <=> Pyridoxal phosphate + Ammonia + Hydrogen peroxide (R00277, EC 1.4.3.5). Catalysed by pyridoxamine 5'-phosphate oxidase: pdxH.
Pyridoxamine <=> Pyridoxal. Pyridoxamine + H2O + Oxygen <=> Pyridoxal + Ammonia + Hydrogen peroxide (R01710, EC 1.4.3.5). Catalysed by pyridoxamine 5'-phosphate oxidase: pdxH.

Name of this pathway: Vitamin B6 metabolism - Sphingobium indicum UT26S
KEGG pathway sjp00750
Class: Metabolism > Metabolism of cofactors and vitamins
